# Protein translocation > chloroplast > thylakoid membrane SRP insertion system > ALB3 component

Organism: Chondrus crispus
Source: MapMan bin assignment (Mercator4 X4, Ensembl Plants 39)

Genes assigned to this bin (1):
- CHC_T00004013001 (hypothetical protein)

Identifier: 23.1.7.4
Parent bin: Protein translocation > chloroplast > thylakoid membrane SRP insertion system
